AGORA2 Paeniclostridium sordellii R15892: Peptide metabolism
Organism: Paeniclostridium sordellii R15892
18 reactions and 7 genes.
Reactions are grouped by the subsystem they have in other AGORA2 strains.

1. Hydrolysis of L-alanyl-L-aspartate (ALAASP1c), EC 3.4.11.23
   L-alanyl-L-aspartate + Water <-> L-alanine + L-aspartate  (cytoplasm)
   Genes: Paeniclostridium_sordellii_R15892__.RAST.CDS.1141 or Paeniclostridium_sordellii_R15892__.RAST.CDS.16 or Paeniclostridium_sordellii_R15892__.RAST.CDS.1688 or Paeniclostridium_sordellii_R15892__.RAST.CDS.360 or Paeniclostridium_sordellii_R15892__.RAST.CDS.2215 or Paeniclostridium_sordellii_R15892__.RAST.CDS.2949 or Paeniclostridium_sordellii_R15892__.RAST.CDS.602

2. Hydrolysis of L-alanyl-L-glutamine (ALAGLN1c), EC 3.4.11.23
   L-alanyl-L-glutamine + Water <-> L-alanine + L-glutamine  (cytoplasm)
   Genes: Paeniclostridium_sordellii_R15892__.RAST.CDS.1141 or Paeniclostridium_sordellii_R15892__.RAST.CDS.16 or Paeniclostridium_sordellii_R15892__.RAST.CDS.2215 or Paeniclostridium_sordellii_R15892__.RAST.CDS.360 or Paeniclostridium_sordellii_R15892__.RAST.CDS.1688 or Paeniclostridium_sordellii_R15892__.RAST.CDS.2949 or Paeniclostridium_sordellii_R15892__.RAST.CDS.602

3. Hydrolysis of L-alanyl-L-glutamate (ALAGLU1c), EC 3.4.11.23
   L-alanyl-L-glutamate + Water <-> L-alanine + L-glutamate  (cytoplasm)
   Genes: Paeniclostridium_sordellii_R15892__.RAST.CDS.16 or Paeniclostridium_sordellii_R15892__.RAST.CDS.1141 or Paeniclostridium_sordellii_R15892__.RAST.CDS.1688 or Paeniclostridium_sordellii_R15892__.RAST.CDS.360 or Paeniclostridium_sordellii_R15892__.RAST.CDS.2215 or Paeniclostridium_sordellii_R15892__.RAST.CDS.2949 or Paeniclostridium_sordellii_R15892__.RAST.CDS.602

4. Hydrolysis of L-alanylglycine (ALAGLY1c), EC 3.4.11.23
   L-alanylglycine + Water <-> L-alanine + Glycine  (cytoplasm)
   Genes: Paeniclostridium_sordellii_R15892__.RAST.CDS.1141 or Paeniclostridium_sordellii_R15892__.RAST.CDS.16 or Paeniclostridium_sordellii_R15892__.RAST.CDS.2215 or Paeniclostridium_sordellii_R15892__.RAST.CDS.1688 or Paeniclostridium_sordellii_R15892__.RAST.CDS.360 or Paeniclostridium_sordellii_R15892__.RAST.CDS.2949 or Paeniclostridium_sordellii_R15892__.RAST.CDS.602

5. Hydrolysis of L-alanyl-L-histidine (ALAHIS1c), EC 3.4.11.23
   L-alanyl-L-histidine + Water <-> L-alanine + L-histidine  (cytoplasm)
   Genes: Paeniclostridium_sordellii_R15892__.RAST.CDS.16 or Paeniclostridium_sordellii_R15892__.RAST.CDS.1141 or Paeniclostridium_sordellii_R15892__.RAST.CDS.1688 or Paeniclostridium_sordellii_R15892__.RAST.CDS.360 or Paeniclostridium_sordellii_R15892__.RAST.CDS.2215 or Paeniclostridium_sordellii_R15892__.RAST.CDS.2949 or Paeniclostridium_sordellii_R15892__.RAST.CDS.602

6. Hydrolysis of L-alanyl-L-leucine (ALALEU1c), EC 3.4.11.23
   L-alanyl-L-leucine + Water <-> L-alanine + L-leucine  (cytoplasm)
   Genes: Paeniclostridium_sordellii_R15892__.RAST.CDS.16 or Paeniclostridium_sordellii_R15892__.RAST.CDS.1141 or Paeniclostridium_sordellii_R15892__.RAST.CDS.1688 or Paeniclostridium_sordellii_R15892__.RAST.CDS.360 or Paeniclostridium_sordellii_R15892__.RAST.CDS.2215 or Paeniclostridium_sordellii_R15892__.RAST.CDS.2949 or Paeniclostridium_sordellii_R15892__.RAST.CDS.602

7. Hydrolysis of L-alanyl-L-threonine (ALATHR1c), EC 3.4.11.23
   L-alanyl-L-threonine + Water <-> L-alanine + L-threonine  (cytoplasm)
   Genes: Paeniclostridium_sordellii_R15892__.RAST.CDS.16 or Paeniclostridium_sordellii_R15892__.RAST.CDS.1141 or Paeniclostridium_sordellii_R15892__.RAST.CDS.2215 or Paeniclostridium_sordellii_R15892__.RAST.CDS.360 or Paeniclostridium_sordellii_R15892__.RAST.CDS.1688 or Paeniclostridium_sordellii_R15892__.RAST.CDS.2949 or Paeniclostridium_sordellii_R15892__.RAST.CDS.602

8. Hydrolysis of L-methionyl-L-alanine (METALA1c), EC 3.4.11.23
   Water + L-methionyl-L-alanine <-> L-alanine + L-methionine  (cytoplasm)
   Genes: Paeniclostridium_sordellii_R15892__.RAST.CDS.16 or Paeniclostridium_sordellii_R15892__.RAST.CDS.1141 or Paeniclostridium_sordellii_R15892__.RAST.CDS.2215 or Paeniclostridium_sordellii_R15892__.RAST.CDS.360 or Paeniclostridium_sordellii_R15892__.RAST.CDS.1688 or Paeniclostridium_sordellii_R15892__.RAST.CDS.2949 or Paeniclostridium_sordellii_R15892__.RAST.CDS.602

9. Hydrolysis of Glycyl-L-methionine (GLYMET1c), EC 3.4.11.23
   Glycyl-L-methionine + Water <-> Glycine + L-methionine  (cytoplasm)
   Genes: Paeniclostridium_sordellii_R15892__.RAST.CDS.1141 or Paeniclostridium_sordellii_R15892__.RAST.CDS.16 or Paeniclostridium_sordellii_R15892__.RAST.CDS.2215 or Paeniclostridium_sordellii_R15892__.RAST.CDS.1688 or Paeniclostridium_sordellii_R15892__.RAST.CDS.360 or Paeniclostridium_sordellii_R15892__.RAST.CDS.2949 or Paeniclostridium_sordellii_R15892__.RAST.CDS.602

10. Hydrolysis of Glycyl-L-asparagine (GLYASN1c), EC 3.4.11.23
   Glycyl-L-asparagine + Water <-> L-asparagine + Glycine  (cytoplasm)
   Genes: Paeniclostridium_sordellii_R15892__.RAST.CDS.1141 or Paeniclostridium_sordellii_R15892__.RAST.CDS.16 or Paeniclostridium_sordellii_R15892__.RAST.CDS.1688 or Paeniclostridium_sordellii_R15892__.RAST.CDS.360 or Paeniclostridium_sordellii_R15892__.RAST.CDS.2215 or Paeniclostridium_sordellii_R15892__.RAST.CDS.2949 or Paeniclostridium_sordellii_R15892__.RAST.CDS.602

11. Hydrolysis of Glycyl-L-aspartate (GLYASP1c), EC 3.4.11.23
   Glycyl-L-aspartate + Water <-> L-aspartate + Glycine  (cytoplasm)
   Genes: Paeniclostridium_sordellii_R15892__.RAST.CDS.16 or Paeniclostridium_sordellii_R15892__.RAST.CDS.1141 or Paeniclostridium_sordellii_R15892__.RAST.CDS.360 or Paeniclostridium_sordellii_R15892__.RAST.CDS.1688 or Paeniclostridium_sordellii_R15892__.RAST.CDS.2215 or Paeniclostridium_sordellii_R15892__.RAST.CDS.2949 or Paeniclostridium_sordellii_R15892__.RAST.CDS.602

12. Hydrolysis of Glycyl-L-glutamine (GLYGLN1c), EC 3.4.11.23
   Glycyl-L-glutamine + Water <-> L-glutamine + Glycine  (cytoplasm)
   Genes: Paeniclostridium_sordellii_R15892__.RAST.CDS.16 or Paeniclostridium_sordellii_R15892__.RAST.CDS.1141 or Paeniclostridium_sordellii_R15892__.RAST.CDS.2215 or Paeniclostridium_sordellii_R15892__.RAST.CDS.1688 or Paeniclostridium_sordellii_R15892__.RAST.CDS.360 or Paeniclostridium_sordellii_R15892__.RAST.CDS.2949 or Paeniclostridium_sordellii_R15892__.RAST.CDS.602

13. Hydrolysis of Glycyl-L-glutamate (GLYGLU1c), EC 3.4.11.23
   Glycyl-L-glutamate + Water <-> L-glutamate + Glycine  (cytoplasm)
   Genes: Paeniclostridium_sordellii_R15892__.RAST.CDS.16 or Paeniclostridium_sordellii_R15892__.RAST.CDS.1141 or Paeniclostridium_sordellii_R15892__.RAST.CDS.360 or Paeniclostridium_sordellii_R15892__.RAST.CDS.1688 or Paeniclostridium_sordellii_R15892__.RAST.CDS.2215 or Paeniclostridium_sordellii_R15892__.RAST.CDS.2949 or Paeniclostridium_sordellii_R15892__.RAST.CDS.602

14. Hydrolysis of Glycylleucine (GLYLEUHYDROc), EC 3.4.11.2
   Glycylleucine + Water <-> Glycine + L-leucine  (cytoplasm)
   Genes: Paeniclostridium_sordellii_R15892__.RAST.CDS.16 or Paeniclostridium_sordellii_R15892__.RAST.CDS.1141 or Paeniclostridium_sordellii_R15892__.RAST.CDS.1688 or Paeniclostridium_sordellii_R15892__.RAST.CDS.360 or Paeniclostridium_sordellii_R15892__.RAST.CDS.2215 or Paeniclostridium_sordellii_R15892__.RAST.CDS.2949 or Paeniclostridium_sordellii_R15892__.RAST.CDS.602

15. Hydrolysis of Glycylphenylalanine (GLYPHEHYc), EC 3.4.11.2
   Glycylphenylalanine + Water <-> Glycine + L-phenylalanine  (cytoplasm)
   Genes: Paeniclostridium_sordellii_R15892__.RAST.CDS.1141 or Paeniclostridium_sordellii_R15892__.RAST.CDS.16 or Paeniclostridium_sordellii_R15892__.RAST.CDS.2215 or Paeniclostridium_sordellii_R15892__.RAST.CDS.360 or Paeniclostridium_sordellii_R15892__.RAST.CDS.1688 or Paeniclostridium_sordellii_R15892__.RAST.CDS.2949 or Paeniclostridium_sordellii_R15892__.RAST.CDS.602

16. Hydrolysis of Prolylglycine (GLYPROPRO1c), EC 3.4.13.18
   Glycylproline + Water <-> Glycine + L-proline  (cytoplasm)
   Genes: Paeniclostridium_sordellii_R15892__.RAST.CDS.1141 or Paeniclostridium_sordellii_R15892__.RAST.CDS.16 or Paeniclostridium_sordellii_R15892__.RAST.CDS.2215 or Paeniclostridium_sordellii_R15892__.RAST.CDS.1688 or Paeniclostridium_sordellii_R15892__.RAST.CDS.360 or Paeniclostridium_sordellii_R15892__.RAST.CDS.2949 or Paeniclostridium_sordellii_R15892__.RAST.CDS.602

17. Hydrolysis of Glycyl-L-tyrosine (GLYTYR1c), EC 3.4.11.23
   Glycyl-L-tyrosine + Water <-> Glycine + L-tyrosine  (cytoplasm)
   Genes: Paeniclostridium_sordellii_R15892__.RAST.CDS.1141 or Paeniclostridium_sordellii_R15892__.RAST.CDS.16 or Paeniclostridium_sordellii_R15892__.RAST.CDS.1688 or Paeniclostridium_sordellii_R15892__.RAST.CDS.360 or Paeniclostridium_sordellii_R15892__.RAST.CDS.2215 or Paeniclostridium_sordellii_R15892__.RAST.CDS.2949 or Paeniclostridium_sordellii_R15892__.RAST.CDS.602

18. Gly-Cys aminopeptidase (AMPTASEGC)
   Gly-Cys + Water -> L-cysteine + Glycine  (cytoplasm)
   Genes: Paeniclostridium_sordellii_R15892__.RAST.CDS.16 or Paeniclostridium_sordellii_R15892__.RAST.CDS.1141 or Paeniclostridium_sordellii_R15892__.RAST.CDS.1688 or Paeniclostridium_sordellii_R15892__.RAST.CDS.360 or Paeniclostridium_sordellii_R15892__.RAST.CDS.2215 or Paeniclostridium_sordellii_R15892__.RAST.CDS.2949 or Paeniclostridium_sordellii_R15892__.RAST.CDS.602